# Protein biosynthesis > ribosome biogenesis > large ribosomal subunit (LSU) > LSU processome > pre-60S ribosomal subunit nuclear assembly

Organism: Trifolium pratense
Source: MapMan bin assignment (PLAZA 5.0)

Protein biosynthesis > ribosome biogenesis > large ribosomal subunit (LSU) > LSU processome > pre-60S ribosomal subunit nuclear assembly > assembly factor (SSF1) (1):
- TPR.G32348

Protein biosynthesis > ribosome biogenesis > large ribosomal subunit (LSU) > LSU processome > pre-60S ribosomal subunit nuclear assembly > PES-BOP1-WDR12 (PeBoW) complex (5):
- TPR.G10015
- TPR.G1071
- TPR.G17852
- TPR.G2118
- TPR.G27000

Protein biosynthesis > ribosome biogenesis > large ribosomal subunit (LSU) > LSU processome > pre-60S ribosomal subunit nuclear assembly > ARPF2-ARRS1 assembly complex (3):
TPR.G5686, TPR.G28986, TPR.G25243

Protein biosynthesis > ribosome biogenesis > large ribosomal subunit (LSU) > LSU processome > pre-60S ribosomal subunit nuclear assembly > assembly factor (NLE) (2):
- TPR.G14490
- TPR.G7603

Protein biosynthesis > ribosome biogenesis > large ribosomal subunit (LSU) > LSU processome > pre-60S ribosomal subunit nuclear assembly > assembly factor (RID3) (3):
TPR.G22366, TPR.G23391, TPR.G40412

Protein biosynthesis > ribosome biogenesis > large ribosomal subunit (LSU) > LSU processome > pre-60S ribosomal subunit nuclear assembly > regulatory GTPase (NOG1) (1):
TPR.G9217

Protein biosynthesis > ribosome biogenesis > large ribosomal subunit (LSU) > LSU processome > pre-60S ribosomal subunit nuclear assembly > assembly factor (NOP4) (2):
TPR.G23542 TPR.G3476

Protein biosynthesis > ribosome biogenesis > large ribosomal subunit (LSU) > LSU processome > pre-60S ribosomal subunit nuclear assembly > assembly factor (NSA1) (1):
- TPR.G34454

Protein biosynthesis > ribosome biogenesis > large ribosomal subunit (LSU) > LSU processome > pre-60S ribosomal subunit nuclear assembly > assembly factor (RPF1) (1):
TPR.G32793

Protein biosynthesis > ribosome biogenesis > large ribosomal subunit (LSU) > LSU processome > pre-60S ribosomal subunit nuclear assembly > assembly factor (EBP2) (2):
- TPR.G27266
- TPR.G19495

Protein biosynthesis > ribosome biogenesis > large ribosomal subunit (LSU) > LSU processome > pre-60S ribosomal subunit nuclear assembly > assembly factor (NOP15) (3):
TPR.G31410, TPR.G32073, TPR.G4853

Protein biosynthesis > ribosome biogenesis > large ribosomal subunit (LSU) > LSU processome > pre-60S ribosomal subunit nuclear assembly > assembly factor (SMO4) (1):
- TPR.G14721

Protein biosynthesis > ribosome biogenesis > large ribosomal subunit (LSU) > LSU processome > pre-60S ribosomal subunit nuclear assembly > regulatory GTPase (NUG1/NSN1) (2):
TPR.G19744, TPR.G19804

Identifier: 17.1.2.2.1
Parent bin: Protein biosynthesis > ribosome biogenesis > large ribosomal subunit (LSU) > LSU processome
Child terms with annotated genes: Protein biosynthesis > ribosome biogenesis > large ribosomal subunit (LSU) > LSU processome > pre-60S ribosomal subunit nuclear assembly > assembly factor (SSF1) (1); Protein biosynthesis > ribosome biogenesis > large ribosomal subunit (LSU) > LSU processome > pre-60S ribosomal subunit nuclear assembly > PES-BOP1-WDR12 (PeBoW) complex (5); Protein biosynthesis > ribosome biogenesis > large ribosomal subunit (LSU) > LSU processome > pre-60S ribosomal subunit nuclear assembly > ARPF2-ARRS1 assembly complex (3); Protein biosynthesis > ribosome biogenesis > large ribosomal subunit (LSU) > LSU processome > pre-60S ribosomal subunit nuclear assembly > assembly factor (NLE) (2); Protein biosynthesis > ribosome biogenesis > large ribosomal subunit (LSU) > LSU processome > pre-60S ribosomal subunit nuclear assembly > assembly factor (RID3) (3); Protein biosynthesis > ribosome biogenesis > large ribosomal subunit (LSU) > LSU processome > pre-60S ribosomal subunit nuclear assembly > regulatory GTPase (NOG1) (1); Protein biosynthesis > ribosome biogenesis > large ribosomal subunit (LSU) > LSU processome > pre-60S ribosomal subunit nuclear assembly > assembly factor (NOP4) (2); Protein biosynthesis > ribosome biogenesis > large ribosomal subunit (LSU) > LSU processome > pre-60S ribosomal subunit nuclear assembly > assembly factor (NSA1) (1); Protein biosynthesis > ribosome biogenesis > large ribosomal subunit (LSU) > LSU processome > pre-60S ribosomal subunit nuclear assembly > assembly factor (RPF1) (1); Protein biosynthesis > ribosome biogenesis > large ribosomal subunit (LSU) > LSU processome > pre-60S ribosomal subunit nuclear assembly > assembly factor (EBP2) (2); Protein biosynthesis > ribosome biogenesis > large ribosomal subunit (LSU) > LSU processome > pre-60S ribosomal subunit nuclear assembly > assembly factor (NOP15) (3); Protein biosynthesis > ribosome biogenesis > large ribosomal subunit (LSU) > LSU processome > pre-60S ribosomal subunit nuclear assembly > assembly factor (SMO4) (1); Protein biosynthesis > ribosome biogenesis > large ribosomal subunit (LSU) > LSU processome > pre-60S ribosomal subunit nuclear assembly > regulatory GTPase (NUG1/NSN1) (2)
